glycerol degradation to butanol in Chordaria linearis
Subsystem of 16bestgem Chordaria linearis, a genome-scale metabolic model of Chordaria linearis. It holds 6 reactions and 37 genes.

- 2-phospho-D-glycerate <-> phosphoenolpyruvate + H2O in the cytosol. 2-Phospho-D-glycerate hydro-lyase, encoded by (C_linearis_contig8_15537_1) or (C_linearis_contig4_9927_1) or (C_linearis_contig3_7690_1) or (C_linearis_contig39_9694_1).
- H+ + phosphoenolpyruvate + ADP -> pyruvate + ATP in the cytosol. ATP:pyruvate O2-phosphotransferase, encoded by (C_linearis_contig15_3370_1) or (C_linearis_contig4_9926_1) or (C_linearis_contig80_15888_1) or (C_linearis_contig54_12337_1) or (C_linearis_contig28_7069_1).
- 2-phospho-D-glycerate <-> 3-phospho-D-glycerate in the cytosol. 2-Phospho-D-glycerate 2,3-phosphomutase, encoded by (C_linearis_contig24_6142_1) or (C_linearis_contig26_6646_1) or (C_linearis_contig114_1610_1) or (C_linearis_contig1_301_1) or (C_linearis_contig10_484_1) or (C_linearis_contig54_12383_1) or (C_linearis_contig107_1011_1) or (C_linearis_contig63_13582_1) or (C_linearis_contig16_3623_1) or (C_linearis_contig13_2477_1) or (C_linearis_contig1_301_1 and C_linearis_contig62_13539_1).
- 3-phospho-D-glycerate + ATP <-> 3-phospho-D-glyceroyl phosphate + ADP in the cytosol. ATP:3-phospho-D-glycerate 1-phosphotransferase, encoded by (C_linearis_contig21_5452_1) or (C_linearis_contig13_2517_1 and C_linearis_contig22_5732_1) or (C_linearis_contig9_16535_1) or (C_linearis_contig22_5732_1) or (C_linearis_contig38_9527_1) or (C_linearis_contig11_1207_1) or (C_linearis_contig42_10473_1) or (C_linearis_contig13_2517_1) or (C_linearis_contig13_2325_1) or (C_linearis_contig21_5452_1 and C_linearis_contig3_7616_1).
- D-glyceraldehyde 3-phosphate + phosphate + NAD+ <-> H+ + 3-phospho-D-glyceroyl phosphate + NADH in the cytosol. D-Glyceraldehyde-3-phosphate:NAD+ oxidoreductase(phosphorylating), encoded by (C_linearis_contig21_5318_1) or (C_linearis_contig117_1703_1) or (C_linearis_contig67_14014_1) or (C_linearis_contig15_3184_1) or (C_linearis_contig90_16784_1) or (C_linearis_contig2_4982_1) or (C_linearis_contig67_14014_1 and C_linearis_contig117_1703_1) or (C_linearis_contig66_13932_1).
- D-glyceraldehyde 3-phosphate <-> glycerone phosphate in the cytosol. D-Glyceraldehyde-3-phosphate ketol-isomerase, encoded by (C_linearis_contig67_14014_1) or (C_linearis_contig106_990_1) or (C_linearis_contig66_13932_1) or (C_linearis_contig21_5452_1).

Genes: C_linearis_contig8_15537_1, C_linearis_contig4_9927_1, C_linearis_contig3_7690_1, C_linearis_contig39_9694_1, C_linearis_contig24_6142_1, C_linearis_contig26_6646_1, C_linearis_contig114_1610_1, C_linearis_contig1_301_1, C_linearis_contig10_484_1, C_linearis_contig54_12383_1, C_linearis_contig107_1011_1, C_linearis_contig63_13582_1, C_linearis_contig16_3623_1, C_linearis_contig13_2477_1, C_linearis_contig62_13539_1, C_linearis_contig21_5318_1, C_linearis_contig117_1703_1, C_linearis_contig67_14014_1, C_linearis_contig15_3184_1, C_linearis_contig90_16784_1, C_linearis_contig2_4982_1, C_linearis_contig66_13932_1, C_linearis_contig15_3370_1, C_linearis_contig4_9926_1, C_linearis_contig80_15888_1, C_linearis_contig54_12337_1, C_linearis_contig28_7069_1, C_linearis_contig21_5452_1, C_linearis_contig13_2517_1, C_linearis_contig22_5732_1, C_linearis_contig9_16535_1, C_linearis_contig38_9527_1, C_linearis_contig11_1207_1, C_linearis_contig42_10473_1, C_linearis_contig13_2325_1, C_linearis_contig3_7616_1, C_linearis_contig106_990_1